Urea degradation in Gordonia namibiensis NBRC 108229

Class: Nitrogen metabolism. Proteins placed by automatic annotation (unreviewed entries).

Sub-pathway: CO(2) and NH(3) from urea (urease route)
Step 1 of 1: urease (EC 3.5.1.5). Genes: ureB (GONAM_02_02590, K6WHE7), ureA (GONAM_02_02600, K6WY34), ureC (GONAM_02_02580, K6XIS2)
  urea + 2 H2O + H(+) = hydrogencarbonate + 2 NH4(+) [RHEA:20557]
